Pathway: Butanoate metabolism - Clavibacter californiensis
KEGG pathway ccaf00650
Organism: Clavibacter californiensis (Prokaryotes > Bacteria > Actinomycetota > Clavibacter)
Derived from the reference map by orthology, which does not show that the pathway is active here.
Only part of this genome's gene assignments is listed here.
Class: Metabolism > Carbohydrate metabolism

[GABA (gamma-Aminobutyrate) shunt (module M00027, partly present)]
1. L-Glutamate => 4-Aminobutanoate. Reaction R00261.
2. 4-Aminobutanoate <=> Succinate semialdehyde. 4-Aminobutanoate + 2-Oxoglutarate <=> Succinate semialdehyde + L-Glutamate (R01648, EC 2.6.1.19). Catalysed by 4-aminobutyrate aminotransferase / (S)-3-amino-2-methylpropionate transaminase / 5-aminovalerate transaminase: gabT (FGD68_13285).
3. Succinate semialdehyde => Succinate. Succinate semialdehyde + NAD+ + H2O <=> Succinate + NADH + H+ (R00713, EC 1.2.1.16). Catalysed by succinate-semialdehyde dehydrogenase / glutarate-semialdehyde dehydrogenase: FGD68_02770, FGD68_06755. Alternatively: Succinate semialdehyde + NADP+ + H2O <=> Succinate + NADPH + H+ (R00714, EC 1.2.1.16, 1.2.1.79). Catalysed by succinate-semialdehyde dehydrogenase / glutarate-semialdehyde dehydrogenase: FGD68_02770, FGD68_06755.

[Further reactions]
Succinate <=> Fumarate. Quinone + Succinate <=> Hydroquinone + Fumarate (R02164, EC 1.3.5.1). Catalysed by succinate dehydrogenase flavoprotein subunit: sdhA (FGD68_06920); succinate dehydrogenase iron-sulfur subunit: FGD68_06915; succinate dehydrogenase cytochrome b subunit: sdhC (FGD68_06930).
Pyruvate => (S)-2-Acetolactate. (S)-2-Acetolactate + CO2 <=> 2 Pyruvate (R00226, EC 2.2.1.6). Catalysed by acetolactate synthase I/II/III large subunit: FGD68_07560; acetolactate synthase I/III small subunit: ilvN (FGD68_07565).
(S)-3-Hydroxybutanoyl-CoA <=> Acetoacetyl-CoA. (S)-3-Hydroxybutanoyl-CoA + NADP+ <=> Acetoacetyl-CoA + NADPH + H+ (R01976, EC 1.1.1.157). Catalysed by 3-hydroxybutyryl-CoA dehydrogenase: FGD68_02900, FGD68_05940.
